Organism: Kitasatospora kifunensis. Proteins placed by automatic annotation (unreviewed entries).

Sub-pathway: isopentenyl diphosphate from 1-deoxy-D-xylulose 5-phosphate
Step 1 of 6: 1-deoxy-D-xylulose-5-phosphate reductoisomerase (EC 1.1.1.267). Genes: dxr (FHR34_002295, A0A7W7R0Q7)
  2-C-methyl-D-erythritol 4-phosphate + NADP(+) = 1-deoxy-D-xylulose 5-phosphate + NADPH + H(+) [RHEA:13717]
Step 2 of 6: 2-C-methyl-D-erythritol 4-phosphate cytidylyltransferase (EC 2.7.7.60). Genes: ispD (FHR34_003996, A0A7W7VWI5)
  2-C-methyl-D-erythritol 4-phosphate + CTP + H(+) = 4-CDP-2-C-methyl-D-erythritol + diphosphate [RHEA:13429]
Step 3 of 6: 4-(cytidine 5'-diphospho)-2-C-methyl-D-erythritol kinase (EC 2.7.1.148). Genes: ispE (FHR34_002928, A0A7W7R1Z5)
  4-CDP-2-C-methyl-D-erythritol + ATP = 4-CDP-2-C-methyl-D-erythritol 2-phosphate + ADP + H(+) [RHEA:18437]
Step 4 of 6: 2-C-methyl-D-erythritol 2,4-cyclodiphosphate synthase (EC 4.6.1.12). Genes: ispF (FHR34_003997, A0A7W7VWS8)
  4-CDP-2-C-methyl-D-erythritol 2-phosphate = 2-C-methyl-D-erythritol 2,4-cyclic diphosphate + CMP [RHEA:23864]
Step 5 of 6: (E)-4-hydroxy-3-methylbut-2-enyl-diphosphate synthase (flavodoxin) (EC 1.17.7.3). Genes: ispG (FHR34_002293, A0A7W7R154), ispG (FHR34_000862, A0A7W7VTQ8)
  (2E)-4-hydroxy-3-methylbut-2-enyl diphosphate + oxidized [flavodoxin] + H2O + 2 H(+) = 2-C-methyl-D-erythritol 2,4-cyclic diphosphate + reduced [flavodoxin] [RHEA:43604]
Step 6 of 6: 4-hydroxy-3-methylbut-2-enyl diphosphate reductase (EC 1.17.7.4). Genes: ispH (FHR34_002778, A0A7W7R1N8)
  dimethylallyl diphosphate + 2 oxidized [2Fe-2S]-[ferredoxin] + H2O = (2E)-4-hydroxy-3-methylbut-2-enyl diphosphate + 2 reduced [2Fe-2S]-[ferredoxin] + 2 H(+) [RHEA:24825]
  isopentenyl diphosphate + 2 oxidized [2Fe-2S]-[ferredoxin] + H2O = (2E)-4-hydroxy-3-methylbut-2-enyl diphosphate + 2 reduced [2Fe-2S]-[ferredoxin] + 2 H(+) [RHEA:24488]

Pathway: isopentenyl diphosphate biosynthesis via DXP pathway (isoprenoid biosynthesis) in Kitasatospora kifunensis.
